Regulon: LEJA1 targets
Species: Solanum lycopersicum
Database: PlantRegMap
Transcription factor gene: Solyc05g007180.2
Product: jasmonic acid 1
Method: promoter motif matches that lie in conserved elements or pass the FunTFBS conservation filter

Targets with a functional binding site (FunTFBS) (12):
Solyc05g047400.1, Solyc05g014060.1, Solyc09g082180.2, Solyc03g082410.2, Solyc11g005470.1, Solyc04g011660.1, Solyc07g009110.1, Solyc01g010870.2, Solyc06g068150.2, Solyc05g023990.1, Solyc04g078610.2, Solyc12g021260.1

Targets with a motif in a conserved element (42):
psi14C, sbt3, Solyc01g006570.1, Solyc01g007300.1, Solyc01g007380.1, Solyc02g021210.1, Solyc02g032410.2, Solyc02g036280.2, Solyc02g043960.1, Solyc02g068250.2, Solyc02g078950.2, Solyc02g081690.1, Solyc02g091170.2, Solyc03g043680.1, Solyc03g043690.1, Solyc03g082960.2, Solyc03g093430.2, Solyc03g119320.1, Solyc04g014380.2, Solyc04g026020.2, Solyc04g049180.2, Solyc04g071310.2, Solyc05g024120.1, Solyc05g051180.1, Solyc06g007620.2,
Solyc06g035490.2, Solyc06g050860.2, Solyc06g083510.2, Solyc07g005990.2, Solyc08g006380.2, Solyc08g044410.1, Solyc09g061250.2, Solyc09g072670.2, Solyc09g083360.2, Solyc09g089870.2, Solyc10g005120.1, Solyc10g078570.1, Solyc12g036670.1, Solyc12g042740.1, Solyc12g062450.1, Solyc12g096970.1, WRKY41
